Organism: Rhodococcus gordoniae. Proteins placed by automatic annotation (unreviewed entries).

Sub-pathway: phenylpyruvate from prephenate
Step 1 of 1: prephenate dehydratase (EC 4.2.1.51). Genes: pheA (NCTC13296_03053, A0A379M459)
  prephenate + H(+) = 3-phenylpyruvate + CO2 + H2O [RHEA:21648]

Pathway: L-phenylalanine biosynthesis (amino-acid biosynthesis) in Rhodococcus gordoniae.
